Pathway: Butanoate metabolism - Bombilactobacillus thymidiniphilus
KEGG pathway bog00650
Organism: Bombilactobacillus thymidiniphilus (Prokaryotes > Bacteria > Bacilli > Bombilactobacillus)
Genes are placed on KEGG's reference pathway by orthology. The organism may not use every step.
Class: Metabolism > Carbohydrate metabolism

Reactions:
* Acetyl-CoA <=> Acetoacetyl-CoA. 2 Acetyl-CoA <=> CoA + Acetoacetyl-CoA (R00238, EC 2.3.1.9). Catalysed by acetyl-CoA C-acetyltransferase: MOO47_05625.
* Acetoacetyl-CoA + Acetyl-CoA => (S)-3-Hydroxy-3-methylglutaryl-CoA. (S)-3-Hydroxy-3-methylglutaryl-CoA + CoA <=> Acetyl-CoA + H2O + Acetoacetyl-CoA (R01978, EC 2.3.3.10). Catalysed by hydroxymethylglutaryl-CoA synthase: MOO47_05635.
* Succinate semialdehyde => Succinate. Succinate semialdehyde + NAD+ + H2O <=> Succinate + NADH + H+ (R00713, EC 1.2.1.16). Catalysed by succinate-semialdehyde dehydrogenase / glutarate-semialdehyde dehydrogenase: MOO47_05110.
* Succinate semialdehyde => Succinate. Succinate semialdehyde + NADP+ + H2O <=> Succinate + NADPH + H+ (R00714, EC 1.2.1.16, 1.2.1.79). Catalysed by succinate-semialdehyde dehydrogenase / glutarate-semialdehyde dehydrogenase: MOO47_05110.
* Pyruvate => (S)-2-Acetolactate. (S)-2-Acetolactate + CO2 <=> 2 Pyruvate (R00226, EC 2.2.1.6). Catalysed by acetolactate synthase I/II/III large subunit: alsS (MOO47_05250).
* (S)-2-Acetolactate => (R)-Acetoin. (S)-2-Acetolactate <=> (R)-Acetoin + CO2 (R02948, EC 4.1.1.5). Catalysed by acetolactate decarboxylase: budA (MOO47_05255).
* (R)-Acetoin <=> (R,R)-Butane-2,3-diol. (R,R)-Butane-2,3-diol + NAD+ <=> (R)-Acetoin + NADH + H+ (R02946, EC 1.1.1.4). Catalysed by (R,R)-butanediol dehydrogenase / meso-butanediol dehydrogenase / diacetyl reductase: MOO47_06445.
* Diacetyl => (R)-Acetoin. (R)-Acetoin + NAD+ <=> Diacetyl + NADH + H+ (R02855, EC 1.1.1.303). Catalysed by (R,R)-butanediol dehydrogenase / meso-butanediol dehydrogenase / diacetyl reductase: MOO47_06445.
* meso-2,3-Butanediol <=> (S)-Acetoin. meso-2,3-Butanediol + NAD+ <=> (S)-Acetoin + NADH + H+ (R10504, EC 1.1.1.-). Catalysed by (R,R)-butanediol dehydrogenase / meso-butanediol dehydrogenase / diacetyl reductase: MOO47_06445.
